Organism: Sequoiadendron giganteum
Source: MapMan bin assignment (PLAZA 5.0)

Genes assigned to this bin (3):
- SEGI_17191
- SEGI_20474
- SEGI_32126

MapMan bin: Protein homeostasis > ubiquitin-proteasome system > ubiquitin-fold protein deconjugation > ubiquitin deconjugation > UBP deubiquitinase activities > deubiquitinase (UBP23)
Identifier: 19.2.3.1.1.8
Parent bin: Protein homeostasis > ubiquitin-proteasome system > ubiquitin-fold protein deconjugation > ubiquitin deconjugation > UBP deubiquitinase activities
